Organism: Alicyclobacillus acidocaldarius subsp. acidocaldarius DSM 446. Proteins placed by automatic annotation (unreviewed entries).

Sub-pathway: L-leucine from 3-methyl-2-oxobutanoate
Step 1 of 4: 2-isopropylmalate synthase (EC 2.3.3.13). Genes: leuA (Aaci_0264, C8WRC1)
  3-methyl-2-oxobutanoate + acetyl-CoA + H2O = (2S)-2-isopropylmalate + CoA + H(+) [RHEA:21524]
Step 2 of 4: 3-isopropylmalate dehydratase (EC 4.2.1.33). Genes: leuD (Aaci_2224, C8WR64), leuC (Aaci_2225, C8WR65)
  (2R,3S)-3-isopropylmalate = (2S)-2-isopropylmalate [RHEA:32287]
Step 3 of 4: 3-isopropylmalate dehydrogenase (EC 1.1.1.85). Genes: leuB (Aaci_2226, C8WR66)
  (2R,3S)-3-isopropylmalate + NAD(+) = 4-methyl-2-oxopentanoate + CO2 + NADH [RHEA:32271]
Step 4 of 4: branched-chain-amino-acid transaminase (EC 2.6.1.42). Genes: ilvE (Aaci_2232, C8WR72)
  L-leucine + 2-oxoglutarate = 4-methyl-2-oxopentanoate + L-glutamate [RHEA:18321]
  L-valine + 2-oxoglutarate = 3-methyl-2-oxobutanoate + L-glutamate [RHEA:24813]
  L-isoleucine + 2-oxoglutarate = (S)-3-methyl-2-oxopentanoate + L-glutamate [RHEA:24801]

Pathway: L-leucine biosynthesis (amino-acid biosynthesis) in Alicyclobacillus acidocaldarius subsp. acidocaldarius DSM 446.
